beta-Alanine metabolism - Shewanella frigidimarina
KEGG pathway sfr00410
Organism: Shewanella frigidimarina (Prokaryotes > Bacteria > other Gammaproteobacteria > Shewanella)
Genes are placed on KEGG's reference pathway by orthology. The organism may not use every step.
Class: Metabolism > Metabolism of other amino acids

## Reactions
  Propenoyl-CoA <=> 3-Hydroxypropionyl-CoA. 3-Hydroxypropionyl-CoA <=> Propenoyl-CoA + H2O (R03045, EC 4.2.1.17). Catalysed by 3-hydroxyacyl-CoA dehydrogenase / enoyl-CoA hydratase / 3-hydroxybutyryl-CoA epimerase: Sfri_2676; 3-hydroxyacyl-CoA dehydrogenase / enoyl-CoA hydratase / 3-hydroxybutyryl-CoA epimerase / enoyl-CoA isomerase: Sfri_0013.
  3-Oxopropanoate => Acetyl-CoA. 3-Oxopropanoate + CoA + NAD+ <=> Acetyl-CoA + CO2 + NADH + H+ (R00705, EC 1.2.1.18, 1.2.1.27). Catalysed by malonate-semialdehyde dehydrogenase (acetylating) / methylmalonate-semialdehyde dehydrogenase: Sfri_1339, Sfri_3023.
  3-Oxopropanoate => Acetyl-CoA. 3-Oxopropanoate + CoA + NADP+ <=> Acetyl-CoA + CO2 + NADPH + H+ (R00706, EC 1.2.1.18). Catalysed by malonate-semialdehyde dehydrogenase (acetylating) / methylmalonate-semialdehyde dehydrogenase: Sfri_1339, Sfri_3023.
  3-Oxopropanoate <=> beta-Alanine. L-Alanine + 3-Oxopropanoate <=> Pyruvate + beta-Alanine (R00907, EC 2.6.1.18). Catalysed by beta-alanine--pyruvate transaminase: Sfri_3022.
  beta-Alanine <=> 3-Oxopropanoate. beta-Alanine + 2-Oxoglutarate <=> 3-Oxopropanoate + L-Glutamate (R00908, EC 2.6.1.19). Catalysed by 4-aminobutyrate aminotransferase / (S)-3-amino-2-methylpropionate transaminase / 5-aminovalerate transaminase: Sfri_3003.
  beta-Alanine => Pantothenate. ATP + (R)-Pantoate + beta-Alanine <=> AMP + Diphosphate + Pantothenate (R02473, EC 6.3.2.1). Catalysed by pantoate--beta-alanine ligase: Sfri_3281.
